Organism: Xylona heveae TC161. Proteins placed by automatic annotation (unreviewed entries).

Sub-pathway: acetoacetate from (S)-3-hydroxy-3-methylglutaryl-CoA
Step 1 of 1: hydroxymethylglutaryl-CoA lyase (EC 4.1.3.4). Genes: L228DRAFT_250297 (A0A165A2T2)
  (3S)-3-hydroxy-3-methylglutaryl-CoA = acetoacetate + acetyl-CoA [RHEA:24404]

Pathway: (S)-3-hydroxy-3-methylglutaryl-CoA degradation (metabolic intermediate metabolism) in Xylona heveae TC161.
